Pantothenate/CoA biosynthesis in Gordonibacter urolithinfaciens DSM 27213T

Genome GCF_900199375.1 (Actinomycetota); 4 of 13 orthologous groups present.

- GadA, Aspartate 1-decarboxylase (COG0076; EC 4.1.1.11): BN3560_RS08130 (WP_096227665.1, 496 aa)
- CoaBC, Phosphopantothenoylcysteine synthetase (COG0452; EC 4.1.1.36;EC 6.3.2.5): BN3560_RS14005 (WP_087189817.1, 408 aa)
- CoaD, Phosphopantetheine adenylyltransferase (COG0669; EC 2.7.7.3): BN3560_RS13210 (WP_087192123.1, 159 aa)
- CoaE, Dephospho-CoA kinase (COG0237; EC 2.7.1.24): BN3560_RS04755 (WP_096227202.1, 198 aa)
Not found in this genome: PanB (COG0413), PanE (COG1893), PanD (COG0853), PanC (COG0414), aPPS (COG1701), CoaA (COG1072), PanK (COG5146), PoK (COG1829), CAB4 (COG1019)
